Taurine biosynthesis in Ancylostoma caninum

Class: Organosulfur biosynthesis. Proteins placed by automatic annotation (unreviewed entries).

Sub-pathway: hypotaurine from L-cysteine
Step 1 of 2: cysteine dioxygenase (EC 1.13.11.20). Genes: ANCCAN_01662 (A0A368H9C4), ANCCAN_00092 (A0A368HD27)
  L-cysteine + O2 = 3-sulfino-L-alanine + H(+) [RHEA:20441]
